Organism: Fodinibius roseus. Proteins placed by automatic annotation (unreviewed entries).

Sub-pathway: prephenate from chorismate
Step 1 of 1: chorismate mutase (EC 5.4.99.5); prephenate dehydratase (EC 4.2.1.51). Genes: SAMN05443144_103211 (A0A1M4WG32)
  chorismate = prephenate [RHEA:13897]
  prephenate + H(+) = 3-phenylpyruvate + CO2 + H2O [RHEA:21648]

Pathway: prephenate biosynthesis (metabolic intermediate biosynthesis) in Fodinibius roseus.
